L-histidine biosynthesis in Bhargavaea cecembensis DSE10

Class: Amino-acid biosynthesis. Proteins placed by automatic annotation (unreviewed entries).

Sub-pathway: L-histidine from 5-phospho-alpha-D-ribose 1-diphosphate
Step 1 of 9: ATP phosphoribosyltransferase (EC 2.4.2.17). Genes: hisG (C772_00052, M7PB67)
  1-(5-phospho-beta-D-ribosyl)-ATP + diphosphate = 5-phospho-alpha-D-ribose 1-diphosphate + ATP [RHEA:18473]
Step 3 of 9: phosphoribosyl-AMP cyclohydrolase (EC 3.5.4.19); phosphoribosyl-ATP diphosphatase (EC 3.6.1.31). Genes: hisE (C772_00046, M7NGQ5)
  1-(5-phospho-beta-D-ribosyl)-5'-AMP + H2O = 1-(5-phospho-beta-D-ribosyl)-5-[(5-phospho-beta-D-ribosylamino)methylideneamino]imidazole-4-carboxamide [RHEA:20049]
  1-(5-phospho-beta-D-ribosyl)-ATP + H2O = 1-(5-phospho-beta-D-ribosyl)-5'-AMP + diphosphate + H(+) [RHEA:22828]
Step 4 of 9: 1-(5-phosphoribosyl)-5-[(5-phosphoribosylamino)methylideneamino]imidazole-4-carboxamide isomerase (EC 5.3.1.16). Genes: hisA (C772_00048, M7P1F3)
  1-(5-phospho-beta-D-ribosyl)-5-[(5-phospho-beta-D-ribosylamino)methylideneamino]imidazole-4-carboxamide = 5-[(5-phospho-1-deoxy-D-ribulos-1-ylimino)methylamino]-1-(5-phospho-beta-D-ribosyl)imidazole-4-carboxamide [RHEA:15469]
Step 5 of 9: imidazole glycerol-phosphate synthase (EC 4.3.2.10). Genes: hisF (C772_00047, M7PB62)
  5-[(5-phospho-1-deoxy-D-ribulos-1-ylimino)methylamino]-1-(5-phospho-beta-D-ribosyl)imidazole-4-carboxamide + L-glutamine = D-erythro-1-(imidazol-4-yl)glycerol 3-phosphate + 5-amino-1-(5-phospho-beta-D-ribosyl)imidazole-4-carboxamide + L-glutamate + H(+) [RHEA:24793]
Step 5 of 9: imidazole glycerol-phosphate synthase (EC 4.3.2.10); glutaminase (EC 3.5.1.2). Genes: hisH1 (C772_00049, M7NKQ5)
  5-[(5-phospho-1-deoxy-D-ribulos-1-ylimino)methylamino]-1-(5-phospho-beta-D-ribosyl)imidazole-4-carboxamide + L-glutamine = D-erythro-1-(imidazol-4-yl)glycerol 3-phosphate + 5-amino-1-(5-phospho-beta-D-ribosyl)imidazole-4-carboxamide + L-glutamate + H(+) [RHEA:24793]
  L-glutamine + H2O = L-glutamate + NH4(+) [RHEA:15889]
Step 6 of 9: imidazoleglycerol-phosphate dehydratase (EC 4.2.1.19). Genes: hisB (C772_00050, M7NKI9)
  D-erythro-1-(imidazol-4-yl)glycerol 3-phosphate = 3-(imidazol-4-yl)-2-oxopropyl phosphate + H2O [RHEA:11040]
Step 7 of 9: histidinol-phosphate transaminase (EC 2.6.1.9). Genes: hisC_2 (C772_00418, M7NJI7), hisC_1 (C772_00055, M7NKJ4)
  L-histidinol phosphate + 2-oxoglutarate = 3-(imidazol-4-yl)-2-oxopropyl phosphate + L-glutamate [RHEA:23744]
Step 8 of 9: histidinol-phosphatase (EC 3.1.3.15). Genes: hisK (C772_00054, M7NKR3)
  L-histidinol phosphate + H2O = L-histidinol + phosphate [RHEA:14465]
Step 9 of 9: histidinol dehydrogenase (EC 1.1.1.23). Genes: hisD (C772_00051, M7NGR1)
  L-histidinol + 2 NAD(+) + H2O = L-histidine + 2 NADH + 3 H(+) [RHEA:20641]
